Organism: Bos taurus

Inferred computationally, by protein orthology, from the curated human pathway; names of forms and residue numbers follow that pathway's proteins.

Steps in order:

(1) PTPN22 dissociates from CSK
PTPN22:CSK -> PTPN22 + CSK
Location: cytosol
Where:
  PTPN22:CSK = complex of PTPN22, CSK
Evidence (PubMed): 22426112
Next: step 7
Leads on, in another pathway, to: PTPN22 dephosphorylates ZAP70

(2) Interaction of Csk with PAG
CSK [cytosol] + phospho-PAG1 [plasma membrane] -> Csk:p-PAG [plasma membrane]
Where:
  phospho-PAG1: with O4'-phospho-L-tyrosine at 317
  Csk:p-PAG = complex of CSK, phospho-PAG1
Evidence (PubMed): 11827988, 12938237, 10790433
Next: step 3

(3) Inactivation of Lck by Csk
ATP [cytosol] + Antigen-bearing MHC Class II : TCR complex:CD4:Lck [plasma membrane] -> ADP [cytosol] + Antigen-bearing MHC Class II : TCR complex:CD4:p-Lck(Y505) [plasma membrane]
Catalyst: Csk:p-PAG [plasma membrane], protein tyrosine kinase activity (active unit: CSK) (EC 2.7.10.2)
Inhibited by: CD45,CD148 [plasma membrane]
Where:
  Antigen-bearing MHC Class II : TCR complex:CD4:Lck = complex of CD4, MHC Class II bearing antigen peptide, LCK, T-cell receptor complex
  MHC Class II bearing antigen peptide = complex of MHC class II alpha/beta dimer, MHC class II epitopes
  MHC class II alpha/beta dimer = complex of HLA II alpha chain, HLA II beta chain
  HLA II alpha chain = any of Homologues of HLA class II histocompatibility antigen, DQ, BOLA-DQA1(24-254), BOLA-DRA
  Homologues of HLA class II histocompatibility antigen, DQ = any of BOLA-DQA1(24-255), BOLA-DYA, BOLA-DQA5 (BOLA-DQA2)
  HLA II beta chain = any of HLA class II histocompatibility antigen, DQ homologue F1N610, Homologues of HLA class II histocompatibility antigen, DQ beta 2 chain, Homologues of HLA class II histocompatibility antigen, DR beta 4 chain, HLA class II histocompatibility antigen, DR beta 4 chain homologue A0A3Q1MUX0
  Homologues of HLA class II histocompatibility antigen, DQ beta 2 chain = any of HLA class II histocompatibility antigen, DQ beta 2 chain homologue F1N610, BOLA-DQB1, BoLA-DIB (BOLA-DYB)
  Homologues of HLA class II histocompatibility antigen, DR beta 4 chain = any of BOLA-DRB2, HLA class II histocompatibility antigen, DR beta 4 chain homologue A0A3Q1MI49, HLA class II histocompatibility antigen, DR beta 4 chain homologue A0A3Q1MUX0, BOLA-DRB3
  T-cell receptor complex = complex of 2 CD247-1, T-cell receptor, CD3 epsilon gamma, CD3 epsilon delta
  T-cell receptor = complex of TCR chain beta, TCR chain alpha
  TCR chain beta = any of Homologues of TCRB, TRBV12-3
  Homologues of TCRB = any of A0A3Q1LZ56, E1BLJ5
  TCR chain alpha = any of F1MC47, A0A3Q1M3D2, T-cell receptor alpha chain V region PY14 precursor homologue F1MBP3, A0A3Q1MT21
  CD3 epsilon gamma = complex of CD3G, CD3E
  CD3 epsilon delta = complex of CD3D, CD3E
  Antigen-bearing MHC Class II : TCR complex:CD4:p-Lck(Y505) = complex of CD4, MHC Class II bearing antigen peptide, T-cell receptor complex, phospho-LCK {O4'-phospho-L-tyrosine at 505}
  CD45,CD148 = any of PTPRC, PTPRJ
Evidence (PubMed): 15489916, 15489910
Next: step 4

(4) Dephosphorylation of Lck-pY505 by CD45
H2O [cytosol] + Antigen-bearing MHC Class II : TCR complex:CD4:p-Lck(Y505) [plasma membrane] -> Pi [cytosol] + Antigen-bearing MHC Class II : TCR complex:CD4:Lck [plasma membrane]
Catalyst: CD45,CD148 [plasma membrane], protein tyrosine phosphatase activity (EC 3.1.3.48)
Evidence (PubMed): 2530588, 11827988, 23580664, 19290918, 20346773, 21543337, 10360179
Next: step 5

(5) Activation of Lck
ATP [cytosol] + Antigen-bearing MHC Class II : TCR complex:CD4:Lck [plasma membrane] -> ADP [cytosol] + Antigen-bearing MHC Class II :TCR complex:CD4: Lck phosphorylated at Tyr394 [plasma membrane]
Catalyst: Antigen-bearing MHC Class II : TCR complex:CD4:Lck [plasma membrane], protein tyrosine kinase activity (active unit: LCK) (EC 2.7.10.2)
Where:
  Antigen-bearing MHC Class II :TCR complex:CD4: Lck phosphorylated at Tyr394 = complex of CD4, MHC Class II bearing antigen peptide, T-cell receptor complex, phospho-LCK {O4'-phospho-L-tyrosine at 394}
Evidence (PubMed): 11827988, 15489916
Next: step 6, step 7

(6) Phosphorylation of ITAM motifs in CD3 complexes
20 ATP [cytosol] + Antigen-bearing MHC Class II :TCR complex:CD4: Lck phosphorylated at Tyr394 [plasma membrane] -> 20 ADP [cytosol] + Antigen-bearing MHC Class II: TCR with phosphorylated ITAMs:CD4 [plasma membrane]
Catalyst: Antigen-bearing MHC Class II :TCR complex:CD4: Lck phosphorylated at Tyr394 [plasma membrane], protein tyrosine kinase activity (active unit: phospho-LCK {O4'-phospho-L-tyrosine at 394}) (EC 2.7.10.2)
Where:
  Antigen-bearing MHC Class II: TCR with phosphorylated ITAMs:CD4 = complex of CD4, T-cell receptor complex with phosphorylated ITAMs, MHC Class II bearing antigen peptide, phospho-LCK {O4'-phospho-L-tyrosine at 394}
  T-cell receptor complex with phosphorylated ITAMs = complex of CD3 epsilon: CD3 gamma with phosphorylated ITAM, p-6Y-CD247 dimer, T-cell receptor, CD3 epsilon: CD3 delta with phosphorylated ITAMs
  CD3 epsilon: CD3 gamma with phosphorylated ITAM = complex of phospho-CD3E, phospho-CD3G
  phospho-CD3E: with O4'-phospho-L-tyrosine at 188, O4'-phospho-L-tyrosine at 199
  phospho-CD3G: with O4'-phospho-L-tyrosine at 160, O4'-phospho-L-tyrosine at 171
  p-6Y-CD247 dimer = complex of 2 phospho-CD247
  phospho-CD247: with O4'-phospho-L-tyrosine at 72, O4'-phospho-L-tyrosine at 83, O4'-phospho-L-tyrosine at 111, O4'-phospho-L-tyrosine at 123, O4'-phospho-L-tyrosine at 142, O4'-phospho-L-tyrosine at 153
  CD3 epsilon: CD3 delta with phosphorylated ITAMs = complex of phospho-CD3E, phospho-CD3D
  phospho-CD3D: with O4'-phospho-L-tyrosine at 149, O4'-phospho-L-tyrosine at 160
Evidence (PubMed): 15084594, 16364187
Leads on, in another pathway, to: Dephosphorylation of CD3-zeta by PD-1 bound phosphatases; Recruitment of ZAP-70 to phosphorylated ITAMs

(7) Inactivation of LCK by LYP
H2O [cytosol] + Antigen-bearing MHC Class II :TCR complex:CD4: Lck phosphorylated at Tyr394 [plasma membrane] -> Pi [cytosol] + Antigen-bearing MHC Class II : TCR complex:CD4:Lck [plasma membrane]
Catalyst: PTPN22 [cytosol], protein tyrosine phosphatase activity (EC 3.1.3.48)
Evidence (PubMed): 22426112, 10068674, 16461343

Genes (29): A0A3Q1LZ56, A0A3Q1M3D2, A0A3Q1MI49, A0A3Q1MT21, A0A3Q1MUX0, A0A3Q1MYX4, BOLA-DQA1, BOLA-DQA2, BOLA-DQB1, BOLA-DRA, BOLA-DRB2, BOLA-DRB3, BOLA-DYA, BOLA-DYB, CD247, CD3D, CD3E, CD3G, CD4, CSK, E1BLJ5, F1MBP3, F1MC47, F1N610, LCK, PAG1, PTPN22, PTPRC, PTPRJ

These steps make up the pathway: Phosphorylation of CD3 and TCR zeta chains
Reactome R-BTA-202427

Part of: TCR signaling

Evidence (PubMed): 10375551